alpha-Linolenic acid metabolism - Sulfuricurvum kujiense
KEGG pathway sku00592
Organism: Sulfuricurvum kujiense (Prokaryotes > Bacteria > Campylobacterota > Sulfuricurvum)
Derived from the reference map by orthology, which does not show that the pathway is active here.
Only part of this genome's gene assignments is listed here.
Class: Metabolism > Lipid metabolism

Reactions
* Phosphatidylcholine => (9Z,12Z,15Z)-Octadecatrienoic acid. Phosphatidylcholine + H2O <=> 1-Acyl-sn-glycero-3-phosphocholine + (9Z,12Z,15Z)-Octadecatrienoic acid (R07859, EC 3.1.1.4). Catalysed by phospholipase A1/A2: Sulku_2659.
* Phosphatidylcholine => (9Z,12Z,15Z)-Octadecatrienoic acid. Phosphatidylcholine + H2O <=> 2-Acyl-sn-glycero-3-phosphocholine + (9Z,12Z,15Z)-Octadecatrienoic acid (R07860, EC 3.1.1.32). Catalysed by phospholipase A1/A2: Sulku_2659.
